Organism: Mus musculus (translated from human by orthology)
Evidence: text mining, prediction, high-throughput screens or automatic expansion of pathway diagrams; not curated as such by hand

Text-mined or predicted regulation:
Tp53 (Cellular tumor antigen p53) regulates transcription of [this gene product] [PAZAR, DoRothEA confidence D; PMID 21394211]
Transcription factors without a cited paper, each regulates transcription of [this gene product]: Cebpa, Ctcf, E2f4, Egr1, Ets1, Fos, Foxa1, Gata3, Hnf4a, Mitf, Prdm14, Sox2, Stat1, Tal1, Tfap2c [PAZAR, DoRothEA confidence D]; Creb1, E2f5, Kmt2a, Nfkb1, Nfkb2, Relb, Zfp644 [ReMap, DoRothEA confidence D]; Znf143 [JASPAR, ReMap, DoRothEA confidence C]

Target: Tarbp1
Identifier: E9Q368
Protein name: tRNA (guanosine(18)-2'-O)-methyltransferase TARBP1